Glycolysis / Gluconeogenesis in Desulfatiglans anilini DSM 4660
Subsystem of EMBL GEMs Desulfatiglans anilini DSM 4660, a genome-scale metabolic model of Desulfatiglans anilini DSM 4660. It holds 22 reactions and 29 genes.
The model file names no subsystems; reactions are grouped by the subsystem or pathway that their identifiers have in BiGG, VMH, KEGG or MetaCyc, so a group may be only a fragment of its pathway.

- Ethanol + NADP+ <-> Acetaldehyde + H+ + NADPH in the cytosol. Alcohol dehydrogenase (ethanol, NADP) (EC 1.1.1.1, 1.1.1.184, 1.1.1.2), encoded by WP_028321859.1.
- D-Glycerate 2-phosphate <-> H2O + Phosphoenolpyruvate in the cytosol. Enolase (EC 4.2.1.11), encoded by WP_028321092.1 or WP_028322005.1.
- ADP + H+ + Phosphoenolpyruvate -> ATP + Pyruvate in the cytosol. Pyruvate kinase (EC 2.7.1.40), encoded by WP_028321498.1 or WP_084516825.1.
- ATP + H2O + Pyruvate -> AMP + 2 H+ + Phosphoenolpyruvate + Phosphate in the cytosol. Phosphoenolpyruvate synthase (EC 2.7.9.2), encoded by WP_028322187.1 or WP_051184617.1 or WP_051185217.1 or WP_084516957.1.
- Beta D glucose 6 phosphate <-> D-Fructose 6-phosphate in the cytosol. Glucose 6 phosphate isomerase (EC 5.3.1.9), no gene assigned.
- D-Fructose 6-phosphate <-> Dihydroxyacetone + Glyceraldehyde 3-phosphate in the cytosol. Fructose 6-phosphate aldolase (EC 4.1.2), no gene assigned.
- D-Fructose 1,6-bisphosphate <-> Dihydroxyacetone phosphate + Glyceraldehyde 3-phosphate in the cytosol. Fructose-bisphosphate aldolase (EC 4.1.2.13), encoded by WP_028321681.1 or WP_084516694.1.
- Dihydroxyacetone phosphate <-> Glyceraldehyde 3-phosphate in the cytosol. Triose-phosphate isomerase (EC 5.3.1.1), encoded by WP_028320507.1.
- Glyceraldehyde 3-phosphate + NAD+ + Phosphate <-> 3-Phospho-D-glyceroyl phosphate + H+ + NADH in the cytosol. Glyceraldehyde-3-phosphate dehydrogenase (EC 1.2.1.59), encoded by WP_028320508.1.
- 3-Phospho-D-glyceroyl phosphate + H+ + NADPH -> Glyceraldehyde 3-phosphate + NADP+ + Phosphate in the cytosol. Glyceraldehyde-3-phosphate dehydrogenase (NAD(P)+) (phosphorylating) (EC 1.2.1.59), encoded by WP_028320508.1.
- 3-Phospho-D-glycerate + ATP <-> 3-Phospho-D-glyceroyl phosphate + ADP in the cytosol. Phosphoglycerate kinase (EC 2.7.2.3), encoded by WP_028320507.1.
- ATP + D-Fructose 6-phosphate -> ADP + D-Fructose 1,6-bisphosphate + H+ in the cytosol. Phosphofructokinase (EC 2.7.1.11), encoded by WP_028320984.1 or WP_084517403.1.
- D-Fructose 1,6-bisphosphate + H2O -> D-Fructose 6-phosphate + Phosphate in the cytosol. Fructose-bisphosphatase (EC 3.1.3.11), encoded by WP_028320891.1.
- D-Glucose 6-phosphate <-> D-Fructose 6-phosphate in the cytosol. Glucose-6-phosphate isomerase (EC 5.3.1.9), encoded by WP_084517226.1.
- ATP + D-Glucose -> ADP + D-Glucose 6-phosphate + H+ in the cytosol. Hexokinase (D-glucose:ATP) (EC 2.7.1.2), encoded by WP_051184667.1.
- GTP + Oxaloacetate -> CO2 + GDP + Phosphoenolpyruvate in the cytosol. PEPCK re (EC 4.1.1.32), encoded by WP_028321636.1.
- D-Glycerate 2-phosphate <-> 3-Phospho-D-glycerate in the cytosol. Phosphoglycerate mutase (EC 5.4.2.12), encoded by WP_028320727.1 or WP_028321323.1 or WP_051184706.1.
- Glycogen -> Branching glycogen in the cytosol. 1,4-alpha-glucan branching enzyme (glycogen -> bglycogen) (EC 2.4.1.18), encoded by WP_035252920.1.
- Branching glycogen -> Glycogen in the cytosol. Glycogen debranching enzyme (bglycogen -> glycogen) (EC 2.4.1.18), encoded by WP_084517211.1.
- Glycogen + Phosphate -> D-Glucose 1-phosphate in the cytosol. Glycogen phosphorylase, encoded by WP_028319818.1 or WP_035252920.1 or WP_051184794.1.
- ATP + D-Glucose 1-phosphate + H+ -> ADPglucose + Diphosphate in the cytosol. Glucose-1-phosphate adenylyltransferase (EC 2.7.7.27), encoded by WP_028321096.1.
- ADPglucose -> ADP + Glycogen + H+ in the cytosol. Glycogen synthase (ADPGlc) (EC 2.4.1.21), encoded by WP_028321109.1 or WP_084517444.1.

Genes: WP_028321859.1, WP_028321092.1, WP_028322005.1, WP_028321681.1, WP_084516694.1, WP_028320891.1, WP_028320508.1, WP_035252920.1, WP_028319818.1, WP_051184794.1, WP_028321109.1, WP_084517444.1, WP_084517211.1, WP_028321096.1, WP_051184667.1, WP_028321636.1, WP_028320984.1, WP_084517403.1, WP_084517226.1, WP_028320507.1, WP_028320727.1, WP_028321323.1, WP_051184706.1, WP_028322187.1, WP_051184617.1, WP_051185217.1, WP_084516957.1, WP_028321498.1, WP_084516825.1